Organism: Mycobacterium fragae. Proteins placed by automatic annotation (unreviewed entries).

Sub-pathway: heme O from protoheme
Step 1 of 1: heme o synthase (EC 2.5.1.141). Genes: ctaB (AWC06_07050, A0A1X1V3V8)
  heme b + (2E,6E)-farnesyl diphosphate + H2O = Fe(II)-heme o + diphosphate [RHEA:28070]

Pathway: heme O biosynthesis (porphyrin-containing compound metabolism) in Mycobacterium fragae.
